A KEGG organism pathway
Organism: Heyndrickxia vini (Prokaryotes > Bacteria > Bacilli > Heyndrickxia)
Derived from the reference map by orthology, which does not show that the pathway is active here.
Only part of this genome's gene assignments is listed here.

Reactions:
Catechol => 2-Hydroxymuconate semialdehyde. Catechol + Oxygen <=> 2-Hydroxymuconate semialdehyde (R00816, EC 1.13.11.2). Catalysed by catechol 2,3-dioxygenase: I5776_03065.
2-Hydroxymuconate <=> gamma-Oxalocrotonate (R03966, EC 5.3.2.6). Catalysed by 4-oxalocrotonate tautomerase: I5776_20180.
3-Oxoadipyl-CoA => Succinyl-CoA + Acetyl-CoA. Succinyl-CoA + Acetyl-CoA <=> CoA + 3-Oxoadipyl-CoA (R00829, EC 2.3.1.16). Catalysed by acetyl-CoA acyltransferase: I5776_02030, I5776_05990.
2-Carboxy-2,5-dihydro-5-oxofuran-2-acetate <=> 2-Oxo-2,3-dihydrofuran-5-acetate. 2-Carboxy-2,5-dihydro-5-oxofuran-2-acetate <=> 2-Oxo-2,3-dihydrofuran-5-acetate + CO2 (R03470, EC 4.1.1.44). Catalysed by 4-carboxymuconolactone decarboxylase: I5776_05460.
3-Hydroxypimeloyl-CoA => 3-Oxopimeloyl-CoA. 3-Hydroxypimeloyl-CoA + NAD+ <=> 3-Oxopimeloyl-CoA + NADH + H+ (R05305, EC 1.1.1.35). Catalysed by 3-hydroxyacyl-CoA dehydrogenase: I5776_05985.
3-Oxopimeloyl-CoA => Glutaryl-CoA. 3-Oxopimeloyl-CoA + CoA <=> Glutaryl-CoA + Acetyl-CoA (R05586, EC 2.3.1.16). Catalysed by acetyl-CoA acyltransferase: I5776_02030, I5776_05990.
Crotonoyl-CoA => (S)-3-Hydroxybutanoyl-CoA. (S)-3-Hydroxybutanoyl-CoA <=> Crotonoyl-CoA + H2O (R03026, EC 4.2.1.17). Catalysed by enoyl-CoA hydratase: I5776_15120; enoyl-CoA hydratase: I5776_07125.
(S)-3-Hydroxybutanoyl-CoA => Acetoacetyl-CoA. (S)-3-Hydroxybutanoyl-CoA + NADP+ <=> Acetoacetyl-CoA + NADPH + H+ (R01976, EC 1.1.1.157). Catalysed by 3-hydroxybutyryl-CoA dehydrogenase: I5776_11575, I5776_20120.
Acetoacetyl-CoA => Acetyl-CoA. 2 Acetyl-CoA <=> CoA + Acetoacetyl-CoA (R00238, EC 2.3.1.16, 2.3.1.9). Catalysed by acetyl-CoA C-acetyltransferase: I5776_04100, I5776_08675, I5776_20125; acetyl-CoA acyltransferase: I5776_02030, I5776_05990.
Glutaryl-CoA => Glutaconyl-1-CoA. Glutaryl-CoA + Acceptor <=> Glutaconyl-1-CoA + Reduced acceptor (R05579, EC 1.3.99.32). Catalysed by glutaryl-CoA dehydrogenase (non-decarboxylating): I5776_14965.
3-Sulfocatechol => 2-Hydroxymuconate. 3-Sulfocatechol + Oxygen + H2O <=> 2-Hydroxymuconate + Sulfite (R07795, EC 1.13.11.2). Catalysed by catechol 2,3-dioxygenase: I5776_03065.

The pathway described above: Benzoate degradation - Heyndrickxia vini
KEGG pathway bvj00362
Class: Metabolism > Xenobiotics biodegradation and metabolism
